Type V secretion system in Ferruginibacter albus KIS38-8

Genome GCF_020042285.1 (Bacteroidota); 1 of 4 orthologous groups present.

- TamB, Autotransporter translocation and assembly protein TamB (COG2911): K9M53_RS03145 (WP_224017911.1, 1598 aa), K9M53_RS06580 (WP_224018831.1, 1756 aa)
Not found in this genome: FhaC (COG2831), Hia (COG5295), EstA (COG5571)
